# Protein translocation > chloroplast > inner envelope TIC translocation system > TIC-20 complex > component Tic100

Organism: Brassica rapa
Source: MapMan bin assignment (PLAZA 5.0)

Genes assigned to this bin (1):
- BraA10t43904Z

Identifier: 23.1.3.1.3
Parent bin: Protein translocation > chloroplast > inner envelope TIC translocation system > TIC-20 complex
